Organism: Gallus gallus

Inferred computationally, by protein orthology, from the curated human pathway; names of forms and residue numbers follow that pathway's proteins.

Steps:

1. Activated CIT binds KIF14 and PRC1
Equation: RHOA,RHOB,RHOC,RAC1:GTP:CIT [plasma membrane] + KIF14 [cytosol] + PRC1 [cytosol] -> RHOA,RHOB,RHOC,RAC1:GTP:CIT:KIF14:PRC1 [plasma membrane]
Where:
  RHOA,RHOB,RHOC,RAC1:GTP:CIT = complex of RHOA,RHOB,RHOC,RAC1:GTP, CIT
  RHOA,RHOB,RHOC,RAC1:GTP = any of RHOA:GTP, RHOB:GTP, RHOC:GTP, RAC1:GTP
  RHOA:GTP = complex of GTP, RHOA
  RHOB:GTP = complex of cRhoB, GTP
  RHOC:GTP = complex of RHOC, GTP
  RAC1:GTP = complex of GTP, RAC1
  CIT (as a complex) = complex of 2 CIT
  RHOA,RHOB,RHOC,RAC1:GTP:CIT:KIF14:PRC1 = complex of RHOA,RHOB,RHOC,RAC1:GTP:CIT, KIF14, PRC1
PMID: 16431929, 23716662, 23444367

Participating genes (7): CIT, KIF14, PRC1, RAC1, RHOA, RHOC, cRhoB

These steps make up the pathway: RHO GTPases activate CIT
Reactome R-GGA-5625900

Parent pathway: RHO GTPase Effectors

PMID: 9792683, 12802051, 22293177, 23716662, 16431929, 8543060, 14595335, 23444367, 16202622